AMP biosynthesis via salvage pathway in Jaminaea rosea

Class: Purine metabolism. Proteins placed by automatic annotation (unreviewed entries).

Sub-pathway: AMP from adenine
Step 1 of 1: adenine phosphoribosyltransferase (EC 2.4.2.7). Genes: BDZ90DRAFT_229526 (A0A316UYY8)
  AMP + diphosphate = 5-phospho-alpha-D-ribose 1-diphosphate + adenine [RHEA:16609]

Sub-pathway: AMP from adenosine
Step 1 of 1: adenosine kinase (EC 2.7.1.20). Genes: BDZ90DRAFT_66162 (A0A316URZ9)
  adenosine + ATP = AMP + ADP + H(+) [RHEA:20824]
